Organism: Solanum melongena
Source: PlantRegMap (part 3 of 4)
Method: promoter scan with the factor's binding motif, no further support

Genes with the motif in their promoter, continued:
Sme2.5_00908.1_g00009.1 Sme2.5_02956.1_g00004.1 Sme2.5_06815.1_g00001.1 Sme2.5_00196.1_g00019.1 Sme2.5_01518.1_g00001.1 Sme2.5_05771.1_g00001.1 Sme2.5_00038.1_g00004.1 Sme2.5_07035.1_g00007.1 Sme2.5_01838.1_g00007.1 Sme2.5_09843.1_g00002.1 Sme2.5_07452.1_g00005.1 Sme2.5_01753.1_g00010.1 Sme2.5_01385.1_g00012.1 Sme2.5_01947.1_g00001.1 Sme2.5_11588.1_g00001.1 Sme2.5_00007.1_g00015.1 Sme2.5_00493.1_g00001.1 Sme2.5_07234.1_g00003.1 Sme2.5_00797.1_g00011.1 Sme2.5_10063.1_g00003.1 Sme2.5_19601.1_g00003.1 Sme2.5_17616.1_g00001.1 Sme2.5_08208.1_g00002.1 Sme2.5_13802.1_g00003.1 Sme2.5_02441.1_g00004.1
Sme2.5_03743.1_g00004.1 Sme2.5_02708.1_g00009.1 Sme2.5_11017.1_g00002.1 Sme2.5_00048.1_g00012.1 Sme2.5_07935.1_g00003.1 Sme2.5_03771.1_g00004.1 Sme2.5_02260.1_g00004.1 Sme2.5_21015.1_g00001.1 Sme2.5_03068.1_g00004.1 Sme2.5_01585.1_g00005.1 Sme2.5_00153.1_g00007.1 Sme2.5_06968.1_g00001.1 Sme2.5_03533.1_g00003.1 Sme2.5_01715.1_g00007.1 Sme2.5_17657.1_g00001.1 Sme2.5_02968.1_g00004.1 Sme2.5_04037.1_g00002.1 Sme2.5_01224.1_g00007.1 Sme2.5_10376.1_g00002.1 Sme2.5_01850.1_g00002.1 Sme2.5_00781.1_g00003.1 Sme2.5_01188.1_g00008.1 Sme2.5_05632.1_g00001.1 Sme2.5_05825.1_g00007.1 Sme2.5_08069.1_g00005.1
Sme2.5_25288.1_g00001.1 Sme2.5_13744.1_g00002.1 Sme2.5_21534.1_g00001.1 Sme2.5_06223.1_g00005.1 Sme2.5_00371.1_g00002.1 Sme2.5_02248.1_g00011.1 Sme2.5_02642.1_g00001.1 Sme2.5_01670.1_g00007.1 Sme2.5_00008.1_g00031.1 Sme2.5_00434.1_g00021.1 Sme2.5_02175.1_g00004.1 Sme2.5_00297.1_g00005.1 Sme2.5_24613.1_g00001.1 Sme2.5_00856.1_g00004.1 Sme2.5_00433.1_g00018.1 Sme2.5_00789.1_g00007.1 Sme2.5_06484.1_g00011.1 Sme2.5_13978.1_g00001.1 Sme2.5_01796.1_g00004.1 Sme2.5_07485.1_g00003.1 Sme2.5_01233.1_g00011.1 Sme2.5_09799.1_g00001.1 Sme2.5_02399.1_g00005.1 Sme2.5_00693.1_g00009.1 Sme2.5_02832.1_g00006.1
Sme2.5_05274.1_g00002.1 Sme2.5_09329.1_g00001.1 Sme2.5_13919.1_g00001.1 Sme2.5_00026.1_g00006.1 Sme2.5_00003.1_g00021.1 Sme2.5_01411.1_g00010.1 Sme2.5_03373.1_g00003.1 Sme2.5_03330.1_g00005.1 Sme2.5_04937.1_g00002.1 Sme2.5_00013.1_g00022.1 Sme2.5_19013.1_g00001.1 Sme2.5_12626.1_g00002.1 Sme2.5_02855.1_g00002.1 Sme2.5_05540.1_g00003.1 Sme2.5_03773.1_g00007.1 Sme2.5_00955.1_g00015.1 Sme2.5_02062.1_g00002.1 Sme2.5_01567.1_g00005.1 Sme2.5_06693.1_g00002.1 Sme2.5_05312.1_g00003.1 Sme2.5_01398.1_g00014.1 Sme2.5_03682.1_g00009.1 Sme2.5_10046.1_g00002.1 Sme2.5_03082.1_g00008.1 Sme2.5_02600.1_g00002.1
Sme2.5_09547.1_g00002.1 Sme2.5_04781.1_g00009.1 Sme2.5_02716.1_g00002.1 Sme2.5_21130.1_g00001.1 Sme2.5_03900.1_g00004.1 Sme2.5_04733.1_g00002.1 Sme2.5_00245.1_g00002.1 Sme2.5_01365.1_g00010.1 Sme2.5_01570.1_g00008.1 Sme2.5_03969.1_g00004.1 Sme2.5_02933.1_g00007.1 Sme2.5_02187.1_g00004.1 Sme2.5_02756.1_g00007.1 Sme2.5_01947.1_g00002.1 Sme2.5_00799.1_g00002.1 Sme2.5_00565.1_g00005.1 Sme2.5_06643.1_g00003.1 Sme2.5_00572.1_g00004.1 Sme2.5_11471.1_g00001.1 Sme2.5_00522.1_g00005.1 Sme2.5_07742.1_g00002.1 Sme2.5_02071.1_g00011.1 Sme2.5_08936.1_g00001.1 Sme2.5_04853.1_g00006.1 Sme2.5_00392.1_g00014.1
Sme2.5_07644.1_g00004.1 Sme2.5_10493.1_g00002.1 Sme2.5_07691.1_g00001.1 Sme2.5_02747.1_g00003.1 Sme2.5_16282.1_g00001.1 Sme2.5_04232.1_g00002.1 Sme2.5_02791.1_g00003.1 Sme2.5_00864.1_g00010.1 Sme2.5_01918.1_g00001.1 Sme2.5_00828.1_g00003.1 Sme2.5_00097.1_g00023.1 Sme2.5_02559.1_g00011.1 Sme2.5_07726.1_g00001.1 Sme2.5_12060.1_g00004.1 Sme2.5_00088.1_g00013.1 Sme2.5_03415.1_g00011.1 Sme2.5_00001.1_g00017.1 Sme2.5_04074.1_g00001.1 Sme2.5_05833.1_g00003.1 Sme2.5_00028.1_g00020.1 Sme2.5_00037.1_g00029.1 Sme2.5_12624.1_g00003.1 Sme2.5_00299.1_g00014.1 Sme2.5_17872.1_g00001.1 Sme2.5_07472.1_g00002.1
Sme2.5_09797.1_g00001.1 Sme2.5_14353.1_g00001.1 Sme2.5_00499.1_g00002.1 Sme2.5_05066.1_g00006.1 Sme2.5_10133.1_g00002.1 Sme2.5_01339.1_g00008.1 Sme2.5_06493.1_g00003.1 Sme2.5_02353.1_g00008.1 Sme2.5_03752.1_g00002.1 Sme2.5_00010.1_g00019.1 Sme2.5_00311.1_g00002.1 Sme2.5_11883.1_g00002.1 Sme2.5_02904.1_g00004.1 Sme2.5_02550.1_g00007.1 Sme2.5_16797.1_g00001.1 Sme2.5_30123.1_g00001.1 Sme2.5_03730.1_g00006.1 Sme2.5_09851.1_g00003.1 Sme2.5_00077.1_g00018.1 Sme2.5_00488.1_g00012.1 Sme2.5_01580.1_g00001.1 Sme2.5_00414.1_g00009.1 Sme2.5_00551.1_g00006.1 Sme2.5_06391.1_g00002.1 Sme2.5_04026.1_g00005.1
Sme2.5_01839.1_g00001.1 Sme2.5_01932.1_g00001.1 Sme2.5_00541.1_g00015.1 Sme2.5_00678.1_g00010.1 Sme2.5_00573.1_g00003.1 Sme2.5_00239.1_g00024.1 Sme2.5_08402.1_g00002.1 Sme2.5_02317.1_g00006.1 Sme2.5_15581.1_g00002.1 Sme2.5_01304.1_g00003.1 Sme2.5_01730.1_g00002.1 Sme2.5_18777.1_g00001.1 Sme2.5_06300.1_g00001.1 Sme2.5_02225.1_g00007.1 Sme2.5_02909.1_g00007.1 Sme2.5_01194.1_g00006.1 Sme2.5_01095.1_g00010.1 Sme2.5_00024.1_g00018.1 Sme2.5_06196.1_g00001.1 Sme2.5_04709.1_g00008.1 Sme2.5_03453.1_g00001.1 Sme2.5_16784.1_g00001.1 Sme2.5_00373.1_g00016.1 Sme2.5_03225.1_g00005.1 Sme2.5_01263.1_g00010.1
Sme2.5_05903.1_g00003.1 Sme2.5_01475.1_g00007.1 Sme2.5_12977.1_g00001.1 Sme2.5_15637.1_g00001.1 Sme2.5_22319.1_g00001.1 Sme2.5_00379.1_g00007.1 Sme2.5_04793.1_g00006.1 Sme2.5_02185.1_g00005.1 Sme2.5_00332.1_g00005.1 Sme2.5_00159.1_g00003.1 Sme2.5_00602.1_g00007.1 Sme2.5_00006.1_g00021.1 Sme2.5_00341.1_g00014.1 Sme2.5_00956.1_g00011.1 Sme2.5_03305.1_g00002.1 Sme2.5_00944.1_g00016.1 Sme2.5_00173.1_g00020.1 Sme2.5_01697.1_g00001.1 Sme2.5_08688.1_g00001.1 Sme2.5_01173.1_g00003.1 Sme2.5_00009.1_g00036.1 Sme2.5_11995.1_g00003.1 Sme2.5_01116.1_g00005.1 Sme2.5_01503.1_g00011.1 Sme2.5_10987.1_g00003.1
Sme2.5_05369.1_g00002.1 Sme2.5_01447.1_g00009.1 Sme2.5_01830.1_g00007.1 Sme2.5_00600.1_g00016.1 Sme2.5_08136.1_g00004.1 Sme2.5_03412.1_g00001.1 Sme2.5_00655.1_g00005.1 Sme2.5_12762.1_g00001.1 Sme2.5_01438.1_g00004.1 Sme2.5_02352.1_g00009.1 Sme2.5_12917.1_g00002.1 Sme2.5_14763.1_g00002.1 Sme2.5_02198.1_g00001.1 Sme2.5_08538.1_g00001.1 Sme2.5_11615.1_g00002.1 Sme2.5_04888.1_g00001.1 Sme2.5_01782.1_g00005.1 Sme2.5_07004.1_g00002.1 Sme2.5_01451.1_g00011.1 Sme2.5_03461.1_g00003.1 Sme2.5_12750.1_g00002.1 Sme2.5_01441.1_g00017.1 Sme2.5_00097.1_g00007.1 Sme2.5_01094.1_g00007.1 Sme2.5_01860.1_g00002.1
Sme2.5_00621.1_g00025.1 Sme2.5_00328.1_g00012.1 Sme2.5_04628.1_g00002.1 Sme2.5_04732.1_g00004.1 Sme2.5_01573.1_g00001.1 Sme2.5_15057.1_g00001.1 Sme2.5_02994.1_g00001.1 Sme2.5_02670.1_g00006.1 Sme2.5_00646.1_g00009.1 Sme2.5_03921.1_g00004.1 Sme2.5_16606.1_g00001.1 Sme2.5_08192.1_g00004.1 Sme2.5_00750.1_g00011.1 Sme2.5_03038.1_g00004.1 Sme2.5_00017.1_g00008.1 Sme2.5_10058.1_g00001.1 Sme2.5_16622.1_g00003.1 Sme2.5_01009.1_g00005.1 Sme2.5_04456.1_g00004.1 Sme2.5_00234.1_g00010.1 Sme2.5_02913.1_g00005.1 Sme2.5_00355.1_g00005.1 Sme2.5_14739.1_g00001.1 Sme2.5_11716.1_g00001.1 Sme2.5_00879.1_g00007.1
Sme2.5_23848.1_g00001.1 Sme2.5_01976.1_g00004.1 Sme2.5_01480.1_g00009.1 Sme2.5_00211.1_g00016.1 Sme2.5_01497.1_g00001.1 Sme2.5_01232.1_g00020.1 Sme2.5_10098.1_g00003.1 Sme2.5_05600.1_g00009.1 Sme2.5_27384.1_g00001.1 Sme2.5_01988.1_g00007.1 Sme2.5_04468.1_g00003.1 Sme2.5_04323.1_g00008.1 Sme2.5_01148.1_g00003.1 Sme2.5_05446.1_g00004.1 Sme2.5_04772.1_g00002.1 Sme2.5_00064.1_g00024.1 Sme2.5_00584.1_g00021.1 Sme2.5_00555.1_g00012.1 Sme2.5_00716.1_g00004.1 Sme2.5_11414.1_g00001.1 Sme2.5_19858.1_g00001.1 Sme2.5_01242.1_g00003.1 Sme2.5_07718.1_g00001.1 Sme2.5_05553.1_g00009.1 Sme2.5_03642.1_g00005.1
Sme2.5_16228.1_g00001.1 Sme2.5_13748.1_g00004.1 Sme2.5_06051.1_g00003.1 Sme2.5_13496.1_g00001.1 Sme2.5_01199.1_g00005.1 Sme2.5_05905.1_g00005.1 Sme2.5_01230.1_g00009.1 Sme2.5_00274.1_g00012.1 Sme2.5_10715.1_g00001.1 Sme2.5_00491.1_g00013.1 Sme2.5_09485.1_g00002.1 Sme2.5_00490.1_g00007.1 Sme2.5_16415.1_g00002.1 Sme2.5_02338.1_g00006.1 Sme2.5_02786.1_g00006.1 Sme2.5_24924.1_g00001.1 Sme2.5_04726.1_g00006.1 Sme2.5_15713.1_g00002.1 Sme2.5_01102.1_g00005.1 Sme2.5_00009.1_g00042.1 Sme2.5_14230.1_g00001.1 Sme2.5_00121.1_g00007.1 Sme2.5_01361.1_g00002.1 Sme2.5_11245.1_g00002.1 Sme2.5_03697.1_g00003.1
Sme2.5_03873.1_g00007.1 Sme2.5_11650.1_g00002.1 Sme2.5_13126.1_g00005.1 Sme2.5_09215.1_g00002.1 Sme2.5_08418.1_g00003.1 Sme2.5_04303.1_g00002.1 Sme2.5_02730.1_g00016.1 Sme2.5_07210.1_g00004.1 Sme2.5_03479.1_g00005.1 Sme2.5_07881.1_g00005.1 Sme2.5_00193.1_g00005.1 Sme2.5_02405.1_g00002.1 Sme2.5_00048.1_g00016.1 Sme2.5_02321.1_g00005.1 Sme2.5_11334.1_g00004.1 Sme2.5_04337.1_g00003.1 Sme2.5_09031.1_g00002.1 Sme2.5_07700.1_g00003.1 Sme2.5_04416.1_g00001.1 Sme2.5_00207.1_g00005.1 Sme2.5_01528.1_g00002.1 Sme2.5_02268.1_g00002.1 Sme2.5_04275.1_g00003.1 Sme2.5_16192.1_g00001.1 Sme2.5_13452.1_g00001.1
Sme2.5_00247.1_g00023.1 Sme2.5_15315.1_g00002.1 Sme2.5_00932.1_g00006.1 Sme2.5_00063.1_g00019.1 Sme2.5_04411.1_g00002.1 Sme2.5_01181.1_g00002.1 Sme2.5_03512.1_g00008.1 Sme2.5_16757.1_g00001.1 Sme2.5_05502.1_g00006.1 Sme2.5_09614.1_g00003.1 Sme2.5_00015.1_g00017.1 Sme2.5_02459.1_g00003.1 Sme2.5_18013.1_g00002.1 Sme2.5_02916.1_g00001.1 Sme2.5_03311.1_g00013.1 Sme2.5_04720.1_g00004.1 Sme2.5_04651.1_g00004.1 Sme2.5_00642.1_g00007.1 Sme2.5_00062.1_g00019.1 Sme2.5_01862.1_g00006.1 Sme2.5_09962.1_g00001.1 Sme2.5_07227.1_g00001.1 Sme2.5_01358.1_g00010.1 Sme2.5_09863.1_g00002.1 Sme2.5_06691.1_g00002.1
Sme2.5_09814.1_g00002.1 Sme2.5_17045.1_g00001.1 Sme2.5_01177.1_g00005.1 Sme2.5_05296.1_g00002.1 Sme2.5_11628.1_g00004.1 Sme2.5_00502.1_g00012.1 Sme2.5_00033.1_g00001.1 Sme2.5_00622.1_g00026.1 Sme2.5_01842.1_g00007.1 Sme2.5_02758.1_g00005.1 Sme2.5_00086.1_g00015.1 Sme2.5_13031.1_g00002.1 Sme2.5_00001.1_g00037.1 Sme2.5_00536.1_g00016.1 Sme2.5_00117.1_g00014.1 Sme2.5_03824.1_g00001.1 Sme2.5_01946.1_g00002.1 Sme2.5_03880.1_g00008.1 Sme2.5_00378.1_g00021.1 Sme2.5_04490.1_g00004.1 Sme2.5_08122.1_g00002.1 Sme2.5_05907.1_g00001.1 Sme2.5_11618.1_g00004.1 Sme2.5_06789.1_g00001.1 Sme2.5_05857.1_g00002.1
Sme2.5_01140.1_g00013.1 Sme2.5_04187.1_g00001.1 Sme2.5_00238.1_g00013.1 Sme2.5_00325.1_g00010.1 Sme2.5_00193.1_g00007.1 Sme2.5_00107.1_g00011.1 Sme2.5_06538.1_g00002.1 Sme2.5_05198.1_g00003.1 Sme2.5_17842.1_g00001.1 Sme2.5_02664.1_g00005.1 Sme2.5_08950.1_g00006.1 Sme2.5_07985.1_g00004.1 Sme2.5_08506.1_g00003.1 Sme2.5_00498.1_g00011.1 Sme2.5_12047.1_g00002.1 Sme2.5_00166.1_g00023.1 Sme2.5_00421.1_g00010.1 Sme2.5_09648.1_g00001.1 Sme2.5_00769.1_g00001.1 Sme2.5_06554.1_g00002.1 Sme2.5_02585.1_g00008.1 Sme2.5_00950.1_g00006.1 Sme2.5_10359.1_g00002.1 Sme2.5_06021.1_g00002.1 Sme2.5_00769.1_g00007.1
Sme2.5_00001.1_g00005.1 Sme2.5_01326.1_g00010.1 Sme2.5_00420.1_g00014.1 Sme2.5_04728.1_g00004.1 Sme2.5_00739.1_g00006.1 Sme2.5_00044.1_g00031.1 Sme2.5_13044.1_g00001.1 Sme2.5_01588.1_g00004.1 Sme2.5_00709.1_g00016.1 Sme2.5_01046.1_g00011.1 Sme2.5_02310.1_g00004.1 Sme2.5_00896.1_g00011.1 Sme2.5_07327.1_g00003.1 Sme2.5_01887.1_g00006.1 Sme2.5_10173.1_g00003.1 Sme2.5_01096.1_g00005.1 Sme2.5_08481.1_g00001.1 Sme2.5_00572.1_g00008.1 Sme2.5_11864.1_g00002.1 Sme2.5_05774.1_g00003.1 Sme2.5_03551.1_g00006.1 Sme2.5_04307.1_g00008.1 Sme2.5_15140.1_g00001.1 Sme2.5_00031.1_g00009.1 Sme2.5_01418.1_g00003.1
Sme2.5_08606.1_g00004.1 Sme2.5_04794.1_g00010.1 Sme2.5_02503.1_g00004.1 Sme2.5_02195.1_g00007.1 Sme2.5_00305.1_g00001.1 Sme2.5_01524.1_g00010.1 Sme2.5_00521.1_g00005.1 Sme2.5_07093.1_g00002.1 Sme2.5_14551.1_g00001.1 Sme2.5_06740.1_g00003.1 Sme2.5_00031.1_g00018.1 Sme2.5_11740.1_g00001.1 Sme2.5_11946.1_g00001.1 Sme2.5_11633.1_g00002.1 Sme2.5_28996.1_g00001.1 Sme2.5_06735.1_g00002.1 Sme2.5_06540.1_g00006.1 Sme2.5_13126.1_g00001.1 Sme2.5_01402.1_g00003.1 Sme2.5_23345.1_g00001.1 Sme2.5_00309.1_g00006.1 Sme2.5_00950.1_g00012.1 Sme2.5_00451.1_g00002.1 Sme2.5_01194.1_g00007.1 Sme2.5_00601.1_g00010.1
Sme2.5_00009.1_g00044.1 Sme2.5_20863.1_g00001.1 Sme2.5_05267.1_g00005.1 Sme2.5_02653.1_g00001.1 Sme2.5_00399.1_g00001.1 Sme2.5_03237.1_g00002.1 Sme2.5_00762.1_g00011.1 Sme2.5_06707.1_g00003.1 Sme2.5_01913.1_g00007.1 Sme2.5_00602.1_g00002.1 Sme2.5_02332.1_g00001.1 Sme2.5_04779.1_g00005.1 Sme2.5_08307.1_g00002.1 Sme2.5_05454.1_g00002.1 Sme2.5_08964.1_g00004.1 Sme2.5_00914.1_g00019.1 Sme2.5_04981.1_g00003.1 Sme2.5_00047.1_g00024.1 Sme2.5_00005.1_g00016.1 Sme2.5_02098.1_g00007.1 Sme2.5_06181.1_g00002.1 Sme2.5_01218.1_g00007.1 Sme2.5_00011.1_g00008.1 Sme2.5_00639.1_g00006.1 Sme2.5_11564.1_g00002.1
Sme2.5_02049.1_g00006.1 Sme2.5_02233.1_g00004.1 Sme2.5_01647.1_g00001.1 Sme2.5_06598.1_g00003.1 Sme2.5_00118.1_g00039.1 Sme2.5_14133.1_g00001.1 Sme2.5_05790.1_g00004.1 Sme2.5_04031.1_g00006.1 Sme2.5_00144.1_g00011.1 Sme2.5_05136.1_g00001.1 Sme2.5_10066.1_g00002.1 Sme2.5_01010.1_g00004.1 Sme2.5_00756.1_g00009.1 Sme2.5_00127.1_g00024.1 Sme2.5_00175.1_g00021.1 Sme2.5_01976.1_g00005.1 Sme2.5_01725.1_g00008.1 Sme2.5_03105.1_g00004.1 Sme2.5_02274.1_g00002.1 Sme2.5_02841.1_g00002.1 Sme2.5_12843.1_g00003.1 Sme2.5_13578.1_g00001.1 Sme2.5_11924.1_g00002.1 Sme2.5_08271.1_g00003.1 Sme2.5_01157.1_g00004.1
Sme2.5_09120.1_g00002.1 Sme2.5_05706.1_g00003.1 Sme2.5_00067.1_g00005.1 Sme2.5_02000.1_g00012.1 Sme2.5_10779.1_g00002.1 Sme2.5_27356.1_g00001.1 Sme2.5_15501.1_g00001.1 Sme2.5_00847.1_g00001.1 Sme2.5_00593.1_g00013.1 Sme2.5_03590.1_g00008.1 Sme2.5_04511.1_g00003.1 Sme2.5_00128.1_g00005.1 Sme2.5_00176.1_g00001.1 Sme2.5_06157.1_g00002.1 Sme2.5_03807.1_g00008.1 Sme2.5_04637.1_g00004.1 Sme2.5_03522.1_g00002.1 Sme2.5_00468.1_g00012.1 Sme2.5_00064.1_g00006.1 Sme2.5_03161.1_g00008.1 Sme2.5_06133.1_g00002.1 Sme2.5_02754.1_g00010.1 Sme2.5_01059.1_g00001.1 Sme2.5_12039.1_g00001.1 Sme2.5_01724.1_g00005.1
Sme2.5_00921.1_g00007.1 Sme2.5_01843.1_g00007.1 Sme2.5_03590.1_g00007.1 Sme2.5_01873.1_g00011.1 Sme2.5_02164.1_g00008.1 Sme2.5_00901.1_g00008.1 Sme2.5_02323.1_g00004.1 Sme2.5_02446.1_g00010.1 Sme2.5_02205.1_g00008.1 Sme2.5_05192.1_g00003.1 Sme2.5_00292.1_g00003.1 Sme2.5_02297.1_g00005.1 Sme2.5_02765.1_g00002.1 Sme2.5_02349.1_g00003.1 Sme2.5_14551.1_g00002.1 Sme2.5_02556.1_g00008.1 Sme2.5_01053.1_g00002.1 Sme2.5_01163.1_g00005.1 Sme2.5_00049.1_g00021.1 Sme2.5_00945.1_g00007.1 Sme2.5_04413.1_g00009.1 Sme2.5_04014.1_g00004.1 Sme2.5_05948.1_g00006.1 Sme2.5_04750.1_g00002.1 Sme2.5_06335.1_g00006.1
Sme2.5_07771.1_g00010.1 Sme2.5_01622.1_g00004.1 Sme2.5_11130.1_g00002.1 Sme2.5_02362.1_g00002.1 Sme2.5_03408.1_g00003.1 Sme2.5_01976.1_g00008.1 Sme2.5_00559.1_g00001.1 Sme2.5_04846.1_g00003.1 Sme2.5_01139.1_g00004.1 Sme2.5_03990.1_g00002.1 Sme2.5_03821.1_g00006.1 Sme2.5_10468.1_g00006.1 Sme2.5_02942.1_g00005.1 Sme2.5_27806.1_g00001.1 Sme2.5_05533.1_g00003.1 Sme2.5_05221.1_g00004.1 Sme2.5_14390.1_g00001.1 Sme2.5_04237.1_g00007.1 Sme2.5_00061.1_g00006.1 Sme2.5_02585.1_g00001.1 Sme2.5_12216.1_g00002.1 Sme2.5_01681.1_g00016.1 Sme2.5_00068.1_g00031.1 Sme2.5_03666.1_g00004.1 Sme2.5_09083.1_g00003.1
Sme2.5_11201.1_g00001.1 Sme2.5_23535.1_g00001.1 Sme2.5_04221.1_g00010.1 Sme2.5_01117.1_g00001.1 Sme2.5_10581.1_g00001.1 Sme2.5_01674.1_g00016.1 Sme2.5_12972.1_g00002.1 Sme2.5_01232.1_g00011.1 Sme2.5_21330.1_g00001.1 Sme2.5_02644.1_g00004.1 Sme2.5_00956.1_g00003.1 Sme2.5_00749.1_g00006.1 Sme2.5_03975.1_g00005.1 Sme2.5_00763.1_g00011.1 Sme2.5_01941.1_g00004.1 Sme2.5_01773.1_g00009.1 Sme2.5_00575.1_g00013.1 Sme2.5_04983.1_g00006.1 Sme2.5_00268.1_g00009.1 Sme2.5_01438.1_g00013.1 Sme2.5_08304.1_g00003.1 Sme2.5_07684.1_g00002.1 Sme2.5_00967.1_g00018.1 Sme2.5_10790.1_g00001.1 Sme2.5_00094.1_g00015.1
Sme2.5_05136.1_g00008.1 Sme2.5_09583.1_g00003.1 Sme2.5_00973.1_g00009.1 Sme2.5_15575.1_g00001.1 Sme2.5_13726.1_g00001.1 Sme2.5_09934.1_g00001.1 Sme2.5_08360.1_g00003.1 Sme2.5_02118.1_g00010.1 Sme2.5_00333.1_g00003.1 Sme2.5_12668.1_g00002.1 Sme2.5_01030.1_g00006.1 Sme2.5_00335.1_g00006.1 Sme2.5_02438.1_g00005.1 Sme2.5_06554.1_g00005.1 Sme2.5_07270.1_g00005.1 Sme2.5_03682.1_g00007.1 Sme2.5_08572.1_g00001.1 Sme2.5_03852.1_g00004.1 Sme2.5_08479.1_g00003.1 Sme2.5_05246.1_g00004.1 Sme2.5_02776.1_g00006.1 Sme2.5_09386.1_g00003.1 Sme2.5_02502.1_g00004.1 Sme2.5_08249.1_g00002.1 Sme2.5_22915.1_g00001.1
Sme2.5_12710.1_g00001.1 Sme2.5_06474.1_g00002.1 Sme2.5_01166.1_g00008.1 Sme2.5_03718.1_g00006.1 Sme2.5_02960.1_g00010.1 Sme2.5_00605.1_g00003.1 Sme2.5_00002.1_g00008.1 Sme2.5_09528.1_g00002.1 Sme2.5_21792.1_g00001.1 Sme2.5_03534.1_g00007.1 Sme2.5_12340.1_g00001.1 Sme2.5_02040.1_g00008.1 Sme2.5_21088.1_g00001.1 Sme2.5_01542.1_g00005.1 Sme2.5_04222.1_g00004.1 Sme2.5_02201.1_g00005.1 Sme2.5_05406.1_g00005.1 Sme2.5_00325.1_g00018.1 Sme2.5_00274.1_g00004.1 Sme2.5_08672.1_g00002.1 Sme2.5_00233.1_g00005.1 Sme2.5_06905.1_g00002.1 Sme2.5_04404.1_g00011.1 Sme2.5_02627.1_g00006.1 Sme2.5_23081.1_g00001.1
Sme2.5_00037.1_g00016.1 Sme2.5_00029.1_g00030.1 Sme2.5_00411.1_g00009.1 Sme2.5_03729.1_g00002.1 Sme2.5_06347.1_g00002.1 Sme2.5_05086.1_g00002.1 Sme2.5_01673.1_g00008.1 Sme2.5_04307.1_g00007.1 Sme2.5_01904.1_g00003.1 Sme2.5_15353.1_g00003.1 Sme2.5_00163.1_g00006.1 Sme2.5_07698.1_g00004.1 Sme2.5_02474.1_g00002.1 Sme2.5_02040.1_g00003.1 Sme2.5_03475.1_g00006.1 Sme2.5_00987.1_g00004.1 Sme2.5_06602.1_g00004.1 Sme2.5_03383.1_g00005.1 Sme2.5_01145.1_g00007.1 Sme2.5_03761.1_g00001.1 Sme2.5_02749.1_g00002.1 Sme2.5_13392.1_g00003.1 Sme2.5_12583.1_g00003.1 Sme2.5_03164.1_g00005.1 Sme2.5_00087.1_g00024.1
Sme2.5_05337.1_g00005.1 Sme2.5_02740.1_g00007.1 Sme2.5_01225.1_g00004.1 Sme2.5_02000.1_g00009.1 Sme2.5_00016.1_g00015.1 Sme2.5_01603.1_g00010.1 Sme2.5_00698.1_g00005.1 Sme2.5_05793.1_g00004.1 Sme2.5_01570.1_g00001.1 Sme2.5_05122.1_g00001.1 Sme2.5_01077.1_g00003.1 Sme2.5_00013.1_g00034.1 Sme2.5_10933.1_g00001.1 Sme2.5_01741.1_g00007.1 Sme2.5_07033.1_g00001.1 Sme2.5_00092.1_g00001.1 Sme2.5_01937.1_g00009.1 Sme2.5_00563.1_g00016.1 Sme2.5_00191.1_g00004.1 Sme2.5_00411.1_g00007.1 Sme2.5_29484.1_g00001.1 Sme2.5_01291.1_g00003.1 Sme2.5_03550.1_g00001.1 Sme2.5_21458.1_g00002.1 Sme2.5_00225.1_g00030.1
Sme2.5_13943.1_g00001.1 Sme2.5_06338.1_g00002.1 Sme2.5_05915.1_g00003.1 Sme2.5_01983.1_g00007.1 Sme2.5_11443.1_g00001.1 Sme2.5_06238.1_g00002.1 Sme2.5_05922.1_g00005.1 Sme2.5_09131.1_g00002.1 Sme2.5_00785.1_g00004.1 Sme2.5_05915.1_g00004.1 Sme2.5_01028.1_g00003.1 Sme2.5_03899.1_g00003.1 Sme2.5_05092.1_g00008.1 Sme2.5_04123.1_g00006.1 Sme2.5_00759.1_g00010.1 Sme2.5_03732.1_g00003.1 Sme2.5_07364.1_g00001.1 Sme2.5_05596.1_g00002.1 Sme2.5_01920.1_g00006.1 Sme2.5_06520.1_g00004.1 Sme2.5_11815.1_g00002.1 Sme2.5_00319.1_g00001.1 Sme2.5_06883.1_g00003.1 Sme2.5_20931.1_g00001.1 Sme2.5_00070.1_g00014.1
Sme2.5_02289.1_g00003.1 Sme2.5_00034.1_g00010.1 Sme2.5_01621.1_g00011.1 Sme2.5_07725.1_g00001.1 Sme2.5_02768.1_g00002.1 Sme2.5_02598.1_g00002.1 Sme2.5_04982.1_g00005.1 Sme2.5_09097.1_g00001.1 Sme2.5_05424.1_g00004.1 Sme2.5_05315.1_g00005.1 Sme2.5_00943.1_g00014.1 Sme2.5_00028.1_g00017.1 Sme2.5_22948.1_g00001.1 Sme2.5_03837.1_g00005.1 Sme2.5_00571.1_g00010.1 Sme2.5_00575.1_g00004.1 Sme2.5_06484.1_g00010.1 Sme2.5_03983.1_g00004.1 Sme2.5_01110.1_g00013.1 Sme2.5_00063.1_g00005.1 Sme2.5_05218.1_g00007.1 Sme2.5_00185.1_g00016.1 Sme2.5_04187.1_g00004.1 Sme2.5_10948.1_g00003.1 Sme2.5_01542.1_g00006.1
Sme2.5_08091.1_g00002.1 Sme2.5_00620.1_g00005.1 Sme2.5_01620.1_g00003.1 Sme2.5_00265.1_g00002.1 Sme2.5_04744.1_g00001.1 Sme2.5_11334.1_g00005.1 Sme2.5_14237.1_g00001.1 Sme2.5_01480.1_g00010.1 Sme2.5_06405.1_g00002.1 Sme2.5_04742.1_g00001.1 Sme2.5_00017.1_g00033.1 Sme2.5_10173.1_g00002.1 Sme2.5_12084.1_g00001.1 Sme2.5_03432.1_g00005.1 Sme2.5_01832.1_g00010.1 Sme2.5_04088.1_g00004.1 Sme2.5_00001.1_g00054.1 Sme2.5_00142.1_g00011.1 Sme2.5_06471.1_g00001.1 Sme2.5_05313.1_g00002.1 Sme2.5_04178.1_g00002.1 Sme2.5_10456.1_g00003.1 Sme2.5_08950.1_g00007.1 Sme2.5_00203.1_g00012.1 Sme2.5_01628.1_g00009.1
Sme2.5_02830.1_g00001.1 Sme2.5_01618.1_g00017.1 Sme2.5_00012.1_g00030.1 Sme2.5_06286.1_g00002.1 Sme2.5_10096.1_g00003.1 Sme2.5_04069.1_g00001.1 Sme2.5_04905.1_g00006.1 Sme2.5_07670.1_g00005.1 Sme2.5_01875.1_g00003.1 Sme2.5_02023.1_g00006.1 Sme2.5_03498.1_g00005.1 Sme2.5_00148.1_g00003.1 Sme2.5_04997.1_g00007.1 Sme2.5_11016.1_g00003.1 Sme2.5_07411.1_g00001.1 Sme2.5_02233.1_g00003.1 Sme2.5_01022.1_g00004.1 Sme2.5_00694.1_g00004.1 Sme2.5_00018.1_g00010.1 Sme2.5_03364.1_g00002.1 Sme2.5_00008.1_g00018.1 Sme2.5_00432.1_g00004.1 Sme2.5_01635.1_g00010.1 Sme2.5_01064.1_g00009.1 Sme2.5_03155.1_g00001.1
Sme2.5_21423.1_g00001.1 Sme2.5_09736.1_g00002.1 Sme2.5_01440.1_g00001.1 Sme2.5_16071.1_g00001.1 Sme2.5_14685.1_g00001.1 Sme2.5_03113.1_g00002.1 Sme2.5_00348.1_g00016.1 Sme2.5_07177.1_g00003.1 Sme2.5_00615.1_g00002.1 Sme2.5_00034.1_g00015.1 Sme2.5_16415.1_g00003.1 Sme2.5_02682.1_g00005.1 Sme2.5_00347.1_g00005.1 Sme2.5_07055.1_g00012.1 Sme2.5_04241.1_g00003.1 Sme2.5_01478.1_g00002.1 Sme2.5_00863.1_g00008.1 Sme2.5_01628.1_g00002.1 Sme2.5_11516.1_g00001.1 Sme2.5_00917.1_g00006.1 Sme2.5_03997.1_g00006.1 Sme2.5_05303.1_g00004.1 Sme2.5_00860.1_g00007.1 Sme2.5_04044.1_g00001.1 Sme2.5_01156.1_g00017.1
Sme2.5_10067.1_g00001.1 Sme2.5_00013.1_g00016.1 Sme2.5_07899.1_g00001.1 Sme2.5_00146.1_g00023.1 Sme2.5_05080.1_g00002.1 Sme2.5_00955.1_g00014.1 Sme2.5_04407.1_g00002.1 Sme2.5_03478.1_g00004.1 Sme2.5_02027.1_g00009.1 Sme2.5_18577.1_g00001.1 Sme2.5_24252.1_g00001.1 Sme2.5_00345.1_g00010.1 Sme2.5_00026.1_g00010.1 Sme2.5_00005.1_g00003.1 Sme2.5_01027.1_g00014.1 Sme2.5_10314.1_g00001.1 Sme2.5_02293.1_g00003.1 Sme2.5_00011.1_g00042.1 Sme2.5_01788.1_g00004.1 Sme2.5_00442.1_g00005.1 Sme2.5_06106.1_g00004.1 Sme2.5_00392.1_g00015.1 Sme2.5_07436.1_g00007.1 Sme2.5_01858.1_g00008.1 Sme2.5_01918.1_g00004.1
Sme2.5_01760.1_g00002.1 Sme2.5_04718.1_g00010.1 Sme2.5_05784.1_g00003.1 Sme2.5_02199.1_g00002.1 Sme2.5_00264.1_g00005.1 Sme2.5_01533.1_g00004.1 Sme2.5_04766.1_g00002.1 Sme2.5_05294.1_g00003.1 Sme2.5_03058.1_g00002.1 Sme2.5_08105.1_g00003.1 Sme2.5_00120.1_g00008.1 Sme2.5_14849.1_g00001.1 Sme2.5_03930.1_g00007.1 Sme2.5_00351.1_g00017.1 Sme2.5_12101.1_g00002.1 Sme2.5_21031.1_g00001.1 Sme2.5_05427.1_g00005.1 Sme2.5_01200.1_g00003.1 Sme2.5_00993.1_g00007.1 Sme2.5_08019.1_g00003.1 Sme2.5_02446.1_g00011.1 Sme2.5_02135.1_g00010.1 Sme2.5_03124.1_g00002.1 Sme2.5_01457.1_g00005.1 Sme2.5_03374.1_g00003.1
Sme2.5_05012.1_g00003.1 Sme2.5_06536.1_g00003.1 Sme2.5_00986.1_g00002.1 Sme2.5_01245.1_g00005.1 Sme2.5_02902.1_g00006.1 Sme2.5_05201.1_g00004.1 Sme2.5_08186.1_g00001.1 Sme2.5_00030.1_g00014.1 Sme2.5_00366.1_g00011.1 Sme2.5_02022.1_g00003.1 Sme2.5_05939.1_g00001.1 Sme2.5_10297.1_g00001.1 Sme2.5_00690.1_g00009.1 Sme2.5_00033.1_g00028.1 Sme2.5_08461.1_g00001.1 Sme2.5_04465.1_g00002.1 Sme2.5_05775.1_g00002.1 Sme2.5_05410.1_g00007.1 Sme2.5_10173.1_g00004.1 Sme2.5_05142.1_g00003.1 Sme2.5_07111.1_g00002.1 Sme2.5_00191.1_g00013.1 Sme2.5_00057.1_g00018.1 Sme2.5_07664.1_g00002.1 Sme2.5_06507.1_g00005.1
Sme2.5_09380.1_g00001.1 Sme2.5_00016.1_g00014.1 Sme2.5_16973.1_g00001.1 Sme2.5_00182.1_g00005.1 Sme2.5_00754.1_g00016.1 Sme2.5_02492.1_g00004.1 Sme2.5_03237.1_g00003.1 Sme2.5_01235.1_g00009.1 Sme2.5_12638.1_g00002.1 Sme2.5_13612.1_g00001.1 Sme2.5_09470.1_g00001.1 Sme2.5_04927.1_g00003.1 Sme2.5_04469.1_g00001.1 Sme2.5_10320.1_g00001.1 Sme2.5_31045.1_g00001.1 Sme2.5_07392.1_g00003.1 Sme2.5_03422.1_g00001.1 Sme2.5_23289.1_g00001.1 Sme2.5_01224.1_g00004.1 Sme2.5_02494.1_g00002.1 Sme2.5_00166.1_g00016.1 Sme2.5_04521.1_g00001.1 Sme2.5_01773.1_g00003.1 Sme2.5_10770.1_g00001.1 Sme2.5_04185.1_g00005.1
Sme2.5_03240.1_g00003.1 Sme2.5_08847.1_g00001.1 Sme2.5_29161.1_g00001.1 Sme2.5_12637.1_g00001.1 Sme2.5_00001.1_g00011.1 Sme2.5_06608.1_g00002.1 Sme2.5_00619.1_g00010.1 Sme2.5_00050.1_g00010.1 Sme2.5_01005.1_g00004.1 Sme2.5_10032.1_g00002.1 Sme2.5_09269.1_g00002.1 Sme2.5_01455.1_g00008.1 Sme2.5_05882.1_g00002.1 Sme2.5_00102.1_g00016.1 Sme2.5_00013.1_g00007.1 Sme2.5_05704.1_g00006.1 Sme2.5_00264.1_g00014.1 Sme2.5_03702.1_g00001.1 Sme2.5_07698.1_g00003.1 Sme2.5_01703.1_g00006.1 Sme2.5_02809.1_g00009.1 Sme2.5_11875.1_g00002.1 Sme2.5_05786.1_g00003.1 Sme2.5_12128.1_g00001.1 Sme2.5_00398.1_g00005.1
Sme2.5_12868.1_g00001.1 Sme2.5_02951.1_g00001.1 Sme2.5_07977.1_g00002.1 Sme2.5_00018.1_g00032.1 Sme2.5_14764.1_g00002.1 Sme2.5_00085.1_g00026.1 Sme2.5_05749.1_g00004.1 Sme2.5_04679.1_g00003.1 Sme2.5_25116.1_g00001.1 Sme2.5_04079.1_g00004.1 Sme2.5_00083.1_g00014.1 Sme2.5_04752.1_g00001.1 Sme2.5_09365.1_g00006.1 Sme2.5_00287.1_g00005.1 Sme2.5_03156.1_g00003.1 Sme2.5_03706.1_g00005.1 Sme2.5_01611.1_g00006.1 Sme2.5_06686.1_g00005.1 Sme2.5_08732.1_g00003.1 Sme2.5_02990.1_g00002.1 Sme2.5_00167.1_g00011.1 Sme2.5_00025.1_g00027.1 Sme2.5_11359.1_g00001.1 Sme2.5_25075.1_g00001.1 Sme2.5_05523.1_g00001.1
Sme2.5_18297.1_g00001.1 Sme2.5_01660.1_g00002.1 Sme2.5_01955.1_g00003.1 Sme2.5_03002.1_g00007.1 Sme2.5_02118.1_g00003.1 Sme2.5_02032.1_g00003.1 Sme2.5_02784.1_g00006.1 Sme2.5_00029.1_g00032.1 Sme2.5_00158.1_g00004.1 Sme2.5_06113.1_g00005.1 Sme2.5_00014.1_g00007.1 Sme2.5_04368.1_g00003.1 Sme2.5_09813.1_g00002.1 Sme2.5_00007.1_g00026.1 Sme2.5_00128.1_g00021.1 Sme2.5_05833.1_g00001.1 Sme2.5_00402.1_g00003.1 Sme2.5_07189.1_g00001.1 Sme2.5_09311.1_g00003.1 Sme2.5_14997.1_g00001.1 Sme2.5_02327.1_g00003.1 Sme2.5_03037.1_g00008.1 Sme2.5_01561.1_g00003.1 Sme2.5_01033.1_g00009.1 Sme2.5_03030.1_g00007.1
Sme2.5_00007.1_g00019.1 Sme2.5_00112.1_g00025.1 Sme2.5_04174.1_g00006.1 Sme2.5_00226.1_g00029.1 Sme2.5_02516.1_g00012.1 Sme2.5_02386.1_g00007.1 Sme2.5_00087.1_g00013.1 Sme2.5_01598.1_g00006.1 Sme2.5_02557.1_g00007.1 Sme2.5_02554.1_g00005.1 Sme2.5_10536.1_g00002.1 Sme2.5_22188.1_g00001.1 Sme2.5_06227.1_g00004.1 Sme2.5_05671.1_g00002.1 Sme2.5_01019.1_g00009.1 Sme2.5_00754.1_g00010.1 Sme2.5_00039.1_g00013.1 Sme2.5_00783.1_g00010.1 Sme2.5_01604.1_g00005.1 Sme2.5_07543.1_g00001.1 Sme2.5_06706.1_g00004.1 Sme2.5_06086.1_g00005.1 Sme2.5_01882.1_g00002.1 Sme2.5_03563.1_g00006.1 Sme2.5_01619.1_g00006.1

Regulon: Sme2.5_00669.1_g00003.1 targets
